Organism: Streptococcus peroris ATCC 700780. Proteins placed by automatic annotation (unreviewed entries).

Sub-pathway: malonyl-CoA from acetyl-CoA
Step 1 of 1: biotin carboxylase (EC 6.3.4.14). Genes: accC (HMPREF9180_0313, E8KA08)
  N(6)-biotinyl-L-lysyl-[protein] + hydrogencarbonate + ATP = N(6)-carboxybiotinyl-L-lysyl-[protein] + ADP + phosphate + H(+) [RHEA:13501]
Step 1 of 1: acetyl-CoA carboxytransferase (EC 2.1.3.15). Genes: accD (HMPREF9180_0314, E8KA09), accA (HMPREF9180_0315, E8KA10)
  N(6)-carboxybiotinyl-L-lysyl-[protein] + acetyl-CoA = N(6)-biotinyl-L-lysyl-[protein] + malonyl-CoA [RHEA:54728]

Pathway: malonyl-CoA biosynthesis (lipid metabolism) in Streptococcus peroris ATCC 700780.
